N(7)-methylguanine-tRNA biosynthesis in Hanseniaspora osmophila

Class: tRNA modification. Proteins placed by automatic annotation (unreviewed entries).

Member: tRNA (guanine(46)-N(7))-methyltransferase (EC 2.1.1.33). Genes: TRM8 (AWRI3579_g3202, A0A1E5R8A2)
  guanosine(46) in tRNA + S-adenosyl-L-methionine = N(7)-methylguanosine(46) in tRNA + S-adenosyl-L-homocysteine [RHEA:42708]
Other members. Genes: AWRI3579_g298 (A0A1E5RVQ4)
